AGORA2 Prevotella albensis DSM 11370: Pentose phosphate pathway
Organism: Prevotella albensis DSM 11370
15 reactions and 15 genes.
Reactions are grouped by the subsystem they have in other AGORA2 strains.

reaction | equation | compartment | EC | gene rule | PMID
DRBK: Deoxyribokinase | ATP + 2-deoxy-D-ribose => 2-deoxy-D-ribose 5-phosphate(2-) + ADP + proton | cytoplasm | 2.7.1.15 | g.207235.CDS.450 | -
DRPAr: 2-Deoxy-D-ribose-5-phosphate acetaldehyde-lyase | 2-deoxy-D-ribose 5-phosphate(2-) <=> Acetaldehyde + Glyceraldehyde 3-phosphate | cytoplasm | 4.1.2.4 | g.207235.CDS.35 | -
EDA_R: 2-dehydro-3-deoxy-D-gluconate-6-phosphate | 2-Dehydro-3-deoxy-D-gluconate 6-phosphate <=> Glyceraldehyde 3-phosphate + Pyruvate | cytoplasm | 4.1.2.14 | g.207235.CDS.1887 and g.207235.CDS.1887 | -
TKT1: Transketolase | alpha-D-Ribose 5-phosphate + D-xylulose 5-phosphate(2-) <=> Glyceraldehyde 3-phosphate + Sedoheptulose 7-phosphate | cytoplasm | 2.2.1.1 | g.207235.CDS.1761 | -
TKT2: Transketolase | D-Erythrose 4-phosphate + D-xylulose 5-phosphate(2-) <=> D-Fructose 6-phosphate + Glyceraldehyde 3-phosphate | cytoplasm | 2.2.1.1 | g.207235.CDS.1761 | -
PFK_3: ATPSedoheptulose 7-phosphate 1-phosphotransferase | ATP + Sedoheptulose 7-phosphate => ADP + proton + Sedoheptulose 1,7-bisphosphate | cytoplasm | 2.7.1.11 | g.207235.CDS.1603 or g.207235.CDS.1396 or g.207235.CDS.1947 | -
FBA3: Sedoheptulose 1,7-bisphosphate D-glyceraldehyde-3-phosphate-lyase | Sedoheptulose 1,7-bisphosphate <=> Dihydroxyacetone phosphate + D-Erythrose 4-phosphate | cytoplasm | 4.1.2.13 | g.207235.CDS.1362 | -
PPM: Phosphopentomutase | alpha-D-Ribose 1-phosphate <=> alpha-D-Ribose 5-phosphate | cytoplasm | 5.4.2.-, 5.4.2.2, 5.4.2.7 | g.207235.CDS.727 | -
PRPPS: Phosphoribosylpyrophosphate Synthetase | ATP + alpha-D-Ribose 5-phosphate <=> AMP + proton + 5-Phospho-alpha-D-ribose 1-diphosphate | cytoplasm | 2.7.6.1 | g.207235.CDS.1724 | -
RPI: Ribose-5-Phosphate Isomerase | alpha-D-Ribose 5-phosphate <=> D-ribulose 5-phosphate(2-) | cytoplasm | 5.3.1.6 | g.207235.CDS.1537 | -
RPE: Ribulose 5-Phosphate 3-Epimerase | D-ribulose 5-phosphate(2-) <=> D-xylulose 5-phosphate(2-) | cytoplasm | 5.1.3.1 | g.207235.CDS.2167 or g.207235.CDS.34 | -
RBK: Ribokinase | ATP + D-ribose => ADP + proton + alpha-D-Ribose 5-phosphate | cytoplasm | 2.7.1.15 | g.207235.CDS.450 | -
RBK_D: D-Ribulokinase | ATP + D-ribulose => ADP + proton + D-ribulose 5-phosphate(2-) | cytoplasm | 2.7.1.47 | g.207235.CDS.1147 | -
RBK_L1: L-ribulokinase (L-ribulose) | ATP + L-Ribulose => ADP + proton + L-Ribulose 5-phosphate | cytoplasm | 2.7.1.16 | g.207235.CDS.1147 | -
XYLK: Xylulokinase | ATP + D-xylulose => ADP + proton + D-xylulose 5-phosphate(2-) | cytoplasm | 2.7.1.17 | g.207235.CDS.515 | -

Genes: g.207235.CDS.450, g.207235.CDS.35, g.207235.CDS.1887, g.207235.CDS.1362, g.207235.CDS.1603, g.207235.CDS.1396, g.207235.CDS.1947, g.207235.CDS.727, g.207235.CDS.1724, g.207235.CDS.1147, g.207235.CDS.2167, g.207235.CDS.34, g.207235.CDS.1537, g.207235.CDS.1761, g.207235.CDS.515